EMBL GEMs Tenuibacillus multivorans CGMCC 1 3442: Carbohydrates and related molecules
Organism: Tenuibacillus multivorans CGMCC 1 3442
9 reactions and 7 genes.
The model file names no subsystems; reactions are grouped by the subsystem or pathway that their identifiers have in BiGG, VMH, KEGG or MetaCyc, so a group may be only a fragment of its pathway.

1. Aldehyde dehydrogenase  propanal  NAD
   H2O + NAD+ + Propanal -> 2 H+ + NADH + Propionate (n-C3:0)  (cytosol)
   Genes: WP_093856822.1

2. Aldehyde dehydrogenase  aminoacetaldehyde  NAD
   H2O + NAD+ + Aminoacetaldehyde -> Glycine + H+ + NADH  (cytosol)
   Genes: WP_093856822.1

3. Aldehyde dehydrogenase  hexanal  NAD, EC 1.2.1.3, 1.2.1.36, 1.2.1.48
   H2O + NAD+ + Hexanal -> 2 H+ + Hexanoate (n-C6:0) + NADH  (cytosol)
   Genes: WP_093856822.1

4. Arabinose reductase, EC 1.1.1.2, 1.1.1.21
   L-Arabinose + H+ + NADPH <-> NADP+ + L Arabinitol  (cytosol)
   Genes: WP_093856890.1

5. FORAMD, EC 3.5.1.49
   H2O + Formamide -> Formate + Ammonium  (cytosol)

6. Gluconokinase, EC 2.7.1.12
   ATP + D Gluconate -> 6-Phospho-D-gluconate + ADP + H+  (cytosol)
   Genes: WP_093856899.1

7. Methyl cis aconitase
   2-Methylcitrate <-> Methylisocitrate  (cytosol)

8. Maltodextrin glucosidase  dextrin
   2 H2O + Dextrin -> 2 D-Glucose  (cytosol)
   Genes: WP_093855199.1

9. Succinate dehydrogenase
   FADH2 [cytosol] + 2 H+ [extracellular space] + Menaquinone 7 [cytosol] -> FAD [cytosol] + 2 H+ [cytosol] + Menaquinol 7 [cytosol]
   Genes: WP_093856256.1 and WP_093856257.1 and WP_093856258.1